DNA damage response > mismatch repair (MMR) > MSH2-x mismatch repair heterodimer components > component MSH2
Triticum turgidum, MapMan bin assignment (PLAZA 5.0)

Identifier: 14.7.1.1
Parent bin: DNA damage response > mismatch repair (MMR) > MSH2-x mismatch repair heterodimer components

Genes assigned to this bin (2):
- TRITD1Av1G076320
- TRITD1Bv1G074700
